One subsystem of AGORA2 Agrobacterium tumefaciens F2, a genome-scale metabolic model of Agrobacterium tumefaciens F2, version 2.01: 8 reactions and 10 genes.

1. N-acetylglutamate synthase, EC 2.3.1.1
   Acetyl-CoA + L-glutamate => N-acetyl-L-glutamate(2-) + CoA + H+  (cytosol)
   Genes: 1050720.3.peg.4412
   MetaNetX MNXR30582

2. Acetylornithine deacetylase, reversible, EC 3.5.1.14, 3.5.1.16
   N(2)-acetyl-L-ornithine + H2O <=> Acetate + Ornithine  (cytosol)
   Genes: g.23531.CDS.3973 or g.23531.CDS.2636
   MetaNetX MNXR30607

3. L Citrulline N5 carbamoyldihydrolase
   L-citrulline + H2O + 2 H+ <=> CO2 + Ammonium + Ornithine  (cytosol)
   Genes: g.23531.CDS.4014
   MetaNetX MNXR93673

4. ornithine carbamoyltransferase, EC 2.1.3.3
   Carbamoyl phosphate + Ornithine <=> L-citrulline + H+ + phosphate  (cytosol)
   Genes: g.23531.CDS.1014
   MetaNetX MNXR51003

5. Ornithine Decarboxylase, EC 4.1.1.17
   H+ + Ornithine => CO2 + Putrescine  (cytosol)
   Genes: g.23531.CDS.4808 or (g.23531.CDS.3651 or g.23531.CDS.1958)
   Rhea 22967; KEGG R00670; MetaNetX MNXR102209

6. N-acetyl-g-glutamyl-phosphate reductase, EC 1.2.1.38
   2-acetamido-5-oxopentanoate + NADP+ + phosphate <=> N-acetyl-L-gamma-glutamyl phosphate(3-) + H+ + NADPH  (cytosol)
   Genes: 1050720.3.peg.2571
   MetaNetX MNXR571

7. Arginase, EC 3.5.3.1
   L-arginine + H2O => Ornithine + Urea  (cytosol)
   Genes: g.23531.CDS.3568
   Rhea 20572; KEGG R00551; MetaNetX MNXR95945

8. L-Glutamate 5-Semialdehyde Dehydratase (Spontaneous)
   L-Glutamate 5-semialdehyde => 1-Pyrroline-5-carboxylate + H2O + H+  (cytosol)
   Rhea 28237; KEGG R03314; MetaNetX MNXR99897

Genes: 1050720.3.peg.4412, g.23531.CDS.3973, g.23531.CDS.2636, 1050720.3.peg.2571, g.23531.CDS.3568, g.23531.CDS.4014, g.23531.CDS.1014, g.23531.CDS.4808, g.23531.CDS.3651, g.23531.CDS.1958

Subsystem: Urea cycle